Pathway: Fructose and mannose metabolism - Thermomonas sp. HDW16
KEGG pathway theh00051
Organism: Thermomonas sp. HDW16 (Prokaryotes > Bacteria > other Gammaproteobacteria > Thermomonas)
The steps and any description are KEGG's general ones. This genome's genes are matched to them by orthology.
Class: Metabolism > Carbohydrate metabolism

GDP-Man biosynthesis, Fru-6P => GDP-Man (module M01000, complete in this genome)
1. D-Fructose 6-phosphate <=> D-Mannose 6-phosphate. D-Mannose 6-phosphate <=> D-Fructose 6-phosphate (R00772, EC 5.3.1.8). Catalysed by mannose-1-phosphate guanylyltransferase / mannose-6-phosphate isomerase: G7079_04450.
2. D-Mannose 6-phosphate <=> D-Mannose 1-phosphate (R01818, EC 5.4.2.8). Catalysed by phosphomannomutase / phosphoglucomutase: G7079_02140.
3. D-Mannose 1-phosphate => GDP-mannose. GTP + D-Mannose 1-phosphate <=> Diphosphate + GDP-mannose (R00885, EC 2.7.7.13). Catalysed by mannose-1-phosphate guanylyltransferase / mannose-6-phosphate isomerase: G7079_04450.

GDP-L-Fuc biosynthesis, GDP-Man => GDP-L-Fuc (module M01016, complete in this genome)
1. GDP-mannose => GDP-4-dehydro-6-deoxy-D-mannose. GDP-mannose <=> GDP-4-dehydro-6-deoxy-D-mannose + H2O (R00888, EC 4.2.1.47). Catalysed by GDPmannose 4,6-dehydratase: gmd (G7079_12110).
2. GDP-4-dehydro-6-deoxy-D-mannose => GDP-L-fucose. GDP-L-fucose + NADP+ <=> GDP-4-dehydro-6-deoxy-D-mannose + NADPH + H+ (R05692, EC 1.1.1.271). Catalysed by GDP-L-fucose synthase: G7079_12115.

Further reactions
* D-Fructose 6-phosphate => D-Fructose 1,6-bisphosphate. ATP + D-Fructose 6-phosphate <=> ADP + D-Fructose 1,6-bisphosphate (R00756, EC 2.7.1.11). Catalysed by ATP-dependent phosphofructokinase / diphosphate-dependent phosphofructokinase: G7079_03415.
* D-Fructose 1,6-bisphosphate => D-Fructose 6-phosphate. D-Fructose 1,6-bisphosphate + H2O <=> D-Fructose 6-phosphate + Orthophosphate (R00762, EC 3.1.3.11). Catalysed by fructose-1,6-bisphosphatase I: G7079_01135.
* D-Fructose 6-phosphate <=> D-Fructose 1,6-bisphosphate. Diphosphate + D-Fructose 6-phosphate <=> Orthophosphate + D-Fructose 1,6-bisphosphate (R00764, EC 2.7.1.90). Catalysed by ATP-dependent phosphofructokinase / diphosphate-dependent phosphofructokinase: G7079_03415.
* D-Fructose 1,6-bisphosphate <=> D-Glyceraldehyde 3-phosphate. D-Fructose 1,6-bisphosphate <=> Glycerone phosphate + D-Glyceraldehyde 3-phosphate (R01068, EC 4.1.2.13). Catalysed by fructose-bisphosphate aldolase, class I: G7079_03830.
* D-Glyceraldehyde 3-phosphate <=> Glycerone phosphate (R01015, EC 5.3.1.1). Catalysed by triosephosphate isomerase (TIM): G7079_06690.
* D-Fructose 1-phosphate <=> Glycerone phosphate + D-Glyceraldehyde (R02568, EC 4.1.2.13). Catalysed by fructose-bisphosphate aldolase, class I: G7079_03830.
* D-Mannose => D-Mannose 6-phosphate. Protein N(pi)-phospho-L-histidine + D-Mannose <=> Protein histidine + D-Mannose 6-phosphate (R02630, EC 2.7.1.191). Catalysed by mannose PTS system EIIA component: G7079_04345.
* L-Fuculose 1-phosphate => (S)-Lactaldehyde + Glycerone phosphate. L-Fuculose 1-phosphate <=> Glycerone phosphate + (S)-Lactaldehyde (R02262, EC 4.1.2.17). Catalysed by L-fuculose-phosphate aldolase: G7079_09095.

Modules complete in this genome
* GDP-L-Fuc biosynthesis, GDP-Man => GDP-L-Fuc (M01016)
* GDP-Man biosynthesis, Fru-6P => GDP-Man (M01000)
